Organism: Poseidonocella pacifica. Proteins placed by automatic annotation (unreviewed entries).

Sub-pathway: 5-phospho-alpha-D-ribose 1-diphosphate from D-ribose 5-phosphate (route I)
Step 1 of 1: ribose-phosphate diphosphokinase (EC 2.7.6.1). Genes: prs (SAMN05421688_2196, A0A1I0XF35)
  D-ribose 5-phosphate + ATP = 5-phospho-alpha-D-ribose 1-diphosphate + AMP + H(+) [RHEA:15609]

Not placed at a step:
Member: phosphopentomutase (EC 5.4.2.7). Genes: deoB (SAMN05421688_2166, A0A1I0XDP9)
  2-deoxy-alpha-D-ribose 1-phosphate = 2-deoxy-D-ribose 5-phosphate [RHEA:27658]
  alpha-D-ribose 1-phosphate = D-ribose 5-phosphate [RHEA:18793]

Pathway: 5-phospho-alpha-D-ribose 1-diphosphate biosynthesis (metabolic intermediate biosynthesis) in Poseidonocella pacifica.
